Pathway: Fructose and mannose metabolism - Rouxiella sp. WC2420
KEGG pathway rou00051
Organism: Rouxiella sp. WC2420 (Prokaryotes > Bacteria > Enterobacteria > Rouxiella)
Derived from the reference map by orthology, which does not show that the pathway is active here.
Only part of this genome's gene assignments is listed here.
Class: Metabolism > Carbohydrate metabolism

Reactions
D-Mannose 6-phosphate <=> D-Mannose 1-phosphate (R01818, EC 5.4.2.8). Catalysed by phosphomannomutase: cpsG (AB3G37_10265).
GDP-mannose => GDP-4-dehydro-6-deoxy-D-mannose. GDP-mannose <=> GDP-4-dehydro-6-deoxy-D-mannose + H2O (R00888, EC 4.2.1.47). Catalysed by GDPmannose 4,6-dehydratase: gmd (AB3G37_10290).
D-Fructose => D-Fructose 6-phosphate. ATP + D-Fructose <=> ADP + D-Fructose 6-phosphate (R00760, EC 2.7.1.4). Catalysed by fructokinase: mak (AB3G37_19855).
D-Fructose 6-phosphate => D-Fructose 1,6-bisphosphate. ATP + D-Fructose 6-phosphate <=> ADP + D-Fructose 1,6-bisphosphate (R00756, EC 2.7.1.11). Catalysed by 6-phosphofructokinase 1: pfkA (AB3G37_23655).
D-Fructose 1,6-bisphosphate => D-Fructose 6-phosphate. D-Fructose 1,6-bisphosphate + H2O <=> D-Fructose 6-phosphate + Orthophosphate (R00762, EC 3.1.3.11). Catalysed by fructose-1,6-bisphosphatase II: glpX (AB3G37_23630); fructose-1,6-bisphosphatase I: fbp (AB3G37_02730).
D-Fructose 1,6-bisphosphate <=> D-Glyceraldehyde 3-phosphate. D-Fructose 1,6-bisphosphate <=> Glycerone phosphate + D-Glyceraldehyde 3-phosphate (R01068, EC 4.1.2.13). Catalysed by fructose-bisphosphate aldolase, class II: fbaA (AB3G37_03760).
D-Fructose 1-phosphate <=> Glycerone phosphate + D-Glyceraldehyde (R02568, EC 4.1.2.13). Catalysed by fructose-bisphosphate aldolase, class II: fbaA.
D-Fructose 1-phosphate => D-Fructose 1,6-bisphosphate. ATP + D-Fructose 1-phosphate <=> ADP + D-Fructose 1,6-bisphosphate (R13203, EC 2.7.1.56). Catalysed by 1-phosphofructokinase: fruK (AB3G37_07580).
D-Mannose => D-Mannose 6-phosphate. Protein N(pi)-phospho-L-histidine + D-Mannose <=> Protein histidine + D-Mannose 6-phosphate (R02630, EC 2.7.1.191). Catalysed by mannose PTS system EIIAB component: manX (AB3G37_16315).
L-Rhamnose <=> L-Rhamnulose (R02437, EC 5.3.1.14). Catalysed by L-rhamnose isomerase: AB3G37_01235.
L-Rhamnulose => L-Rhamnulose 1-phosphate. ATP + L-Rhamnulose <=> ADP + L-Rhamnulose 1-phosphate (R03014, EC 2.7.1.5). Catalysed by rhamnulokinase: rhaB (AB3G37_01230).
L-Rhamnulose 1-phosphate => (S)-Lactaldehyde + Glycerone phosphate. L-Rhamnulose 1-phosphate <=> Glycerone phosphate + (S)-Lactaldehyde (R02263, EC 4.1.2.19). Catalysed by rhamnulose-1-phosphate aldolase: rhaD (AB3G37_01240).
D-Allose => D-Allose 6-phosphate. ATP + D-Allose <=> ADP + D-Allose 6-phosphate (R03576, EC 2.7.1.55). Catalysed by allose kinase: alsK (AB3G37_03950).
D-Allose 6-phosphate <=> D-Allulose 6-phosphate (R09030, EC 5.3.1.6). Catalysed by ribose 5-phosphate isomerase B: rpiB (AB3G37_06245).
D-Allulose 6-phosphate <=> D-Fructose 6-phosphate (R09031, EC 5.1.3.-). Catalysed by D-allulose-6-phosphate 3-epimerase: alsE (AB3G37_03945).
D-Mannitol 1-phosphate <=> Mannitol. D-Mannitol 1-phosphate + H2O <=> Mannitol + Orthophosphate (R02167, EC 3.1.3.22). Catalysed by mannitol-1-/sugar-/sorbitol-6-/2-deoxyglucose-6-phosphatase: hxpB (AB3G37_16060).

Modules complete in this genome
GDP-Man biosynthesis, Fru-6P => GDP-Man (M01000)
GDP-6-deoxy-Tal biosynthesis, GDP-Man => GDP-6-deoxy-Tal (M01019)
